Arachidonic acid metabolism - Ostreococcus lucimarinus
KEGG pathway olu00590
Organism: Ostreococcus lucimarinus (Eukaryotes > Plants > Green algae > Mamiellophyceae)
Projected from a reference pathway through KEGG orthologs, so not all of it need apply to this organism.
Class: Metabolism > Lipid metabolism

Reactions
- Phosphatidylcholine <=> Arachidonate. Phosphatidylcholine + H2O <=> 1-Acyl-sn-glycero-3-phosphocholine + Arachidonate (R01317, EC 3.1.1.4). Catalysed by TAG lipase / steryl ester hydrolase / phospholipase A2 / LPA acyltransferase: OSTLU_4077, OSTLU_41292.
- Prostaglandin H2 <=> Prostaglandin E2 (R02265, EC 5.3.99.3). Catalysed by microsomal prostaglandin-E synthase 2: OSTLU_29981.
- Prostaglandin H2 <=> Prostaglandin D2 (R02266, EC 5.3.99.2). Catalysed by prostaglandin-H2 D-isomerase / glutathione transferase: OSTLU_7734, OSTLU_35431.
- Arachidonate => 8(R)-HPETE. Arachidonate + Oxygen <=> 8(R)-HPETE (R01594, EC 1.13.11.40). Catalysed by arachidonate 8-lipoxygenase / allene oxide synthase: OSTLU_46073.
